Pathway: Phenylalanine, tyrosine and tryptophan biosynthesis - Selaginella moellendorffii
KEGG pathway smo00400
Organism: Selaginella moellendorffii (Eukaryotes > Plants > other Vascular plants > Ferns)
The steps and any description are KEGG's general ones. This genome's genes are matched to them by orthology.
Class: Metabolism > Amino acid metabolism

Shikimate pathway, phosphoenolpyruvate + erythrose-4P => chorismate (module M00022, complete in this genome)
1. Phosphoenolpyruvate + D-Erythrose 4-phosphate => 2-Dehydro-3-deoxy-D-arabino-heptonate 7-phosphate. Phosphoenolpyruvate + D-Erythrose 4-phosphate + H2O <=> 2-Dehydro-3-deoxy-D-arabino-heptonate 7-phosphate + Orthophosphate (R01826, EC 2.5.1.54). Catalysed by 3-deoxy-7-phosphoheptulonate synthase: SELMODRAFT_174150, SELMODRAFT_185647.
2. 2-Dehydro-3-deoxy-D-arabino-heptonate 7-phosphate => 3-Dehydroquinate. 2-Dehydro-3-deoxy-D-arabino-heptonate 7-phosphate <=> 3-Dehydroquinate + Orthophosphate (R03083, EC 4.2.3.4). Catalysed by 3-dehydroquinate synthase: SELMODRAFT_118982, SELMODRAFT_131934.
3. 3-Dehydroquinate <=> 3-Dehydroshikimate. 3-Dehydroquinate <=> 3-Dehydroshikimate + H2O (R03084, EC 4.2.1.10). Catalysed by 3-dehydroquinate dehydratase / shikimate dehydrogenase: SELMODRAFT_233322, SELMODRAFT_269650.
4. 3-Dehydroshikimate <=> Shikimate. Shikimate + NADP+ <=> 3-Dehydroshikimate + NADPH + H+ (R02413, EC 1.1.1.25). Catalysed by 3-dehydroquinate dehydratase / shikimate dehydrogenase: SELMODRAFT_233322, SELMODRAFT_269650.
5. Shikimate => Shikimate 3-phosphate. ATP + Shikimate <=> ADP + Shikimate 3-phosphate (R02412, EC 2.7.1.71). Catalysed by shikimate kinase: SELMODRAFT_147242, SELMODRAFT_169767, SELMODRAFT_409286, SELMODRAFT_411357.
6. Shikimate 3-phosphate <=> 5-O-(1-Carboxyvinyl)-3-phosphoshikimate. Phosphoenolpyruvate + Shikimate 3-phosphate <=> Orthophosphate + 5-O-(1-Carboxyvinyl)-3-phosphoshikimate (R03460, EC 2.5.1.19). Catalysed by 3-phosphoshikimate 1-carboxyvinyltransferase: SELMODRAFT_162776, SELMODRAFT_270937.
7. 5-O-(1-Carboxyvinyl)-3-phosphoshikimate => Chorismate. 5-O-(1-Carboxyvinyl)-3-phosphoshikimate <=> Chorismate + Orthophosphate (R01714, EC 4.2.3.5). Catalysed by chorismate synthase: SELMODRAFT_105551, SELMODRAFT_173197.

Tryptophan biosynthesis, chorismate => tryptophan (module M00023, complete in this genome)
1. Chorismate => Anthranilate. Chorismate + Ammonia <=> Anthranilate + Pyruvate + H2O (R00985, EC 4.1.3.27). Catalysed by anthranilate synthase component I: SELMODRAFT_122876, SELMODRAFT_414586; anthranilate synthase component II: SELMODRAFT_114887, SELMODRAFT_404845, SELMODRAFT_421049, SELMODRAFT_79368. Alternatively: Chorismate + L-Glutamine <=> Anthranilate + Pyruvate + L-Glutamate (R00986, EC 4.1.3.27). Catalysed by anthranilate synthase component I: SELMODRAFT_122876, SELMODRAFT_414586; anthranilate synthase component II: SELMODRAFT_114887, SELMODRAFT_404845, SELMODRAFT_421049, SELMODRAFT_79368.
2. Anthranilate <=> N-(5-Phospho-D-ribosyl)anthranilate. N-(5-Phospho-D-ribosyl)anthranilate + Diphosphate <=> Anthranilate + 5-Phospho-alpha-D-ribose 1-diphosphate (R01073, EC 2.4.2.18). Catalysed by anthranilate phosphoribosyltransferase: SELMODRAFT_230552, SELMODRAFT_425447.
3. N-(5-Phospho-D-ribosyl)anthranilate <=> 1-(2-Carboxyphenylamino)-1-deoxy-D-ribulose 5-phosphate (R03509, EC 5.3.1.24). Catalysed by phosphoribosylanthranilate isomerase: SELMODRAFT_67644, SELMODRAFT_95048.
4. 1-(2-Carboxyphenylamino)-1-deoxy-D-ribulose 5-phosphate <=> Indoleglycerol phosphate. 1-(2-Carboxyphenylamino)-1-deoxy-D-ribulose 5-phosphate <=> Indoleglycerol phosphate + CO2 + H2O (R03508, EC 4.1.1.48). Catalysed by indole-3-glycerol phosphate synthase: SELMODRAFT_234829, SELMODRAFT_267738, SELMODRAFT_415962, SELMODRAFT_451470.
5. Indoleglycerol phosphate <=> L-Tryptophan. L-Serine + Indoleglycerol phosphate <=> L-Tryptophan + D-Glyceraldehyde 3-phosphate + H2O (R02722, EC 4.2.1.20). Catalysed by tryptophan synthase alpha chain: SELMODRAFT_119759, SELMODRAFT_156443, SELMODRAFT_270960, SELMODRAFT_97357; tryptophan synthase beta chain: SELMODRAFT_179455, SELMODRAFT_85784; tryptophan synthase beta chain: SELMODRAFT_101603, SELMODRAFT_80089.

Phenylalanine biosynthesis, chorismate => arogenate => phenylalanine (module M00910, complete in this genome)
1. Chorismate <=> Prephenate (R01715, EC 5.4.99.5). Catalysed by chorismate mutase: SELMODRAFT_77309, SELMODRAFT_83369.
2. Prephenate => L-Arogenate. Oxaloacetate + L-Arogenate <=> L-Aspartate + Prephenate (R01731, EC 2.6.1.78). Catalysed by bifunctional aspartate aminotransferase and glutamate/aspartate-prephenate aminotransferase: SELMODRAFT_143343, SELMODRAFT_234146. Alternatively: L-Arogenate + 2-Oxoglutarate <=> Prephenate + L-Glutamate (R07276, EC 2.6.1.79). Catalysed by bifunctional aspartate aminotransferase and glutamate/aspartate-prephenate aminotransferase: SELMODRAFT_143343, SELMODRAFT_234146.
3. L-Arogenate => L-Phenylalanine. L-Arogenate <=> L-Phenylalanine + H2O + CO2 (R00691, EC 4.2.1.51, 4.2.1.91). Catalysed by arogenate/prephenate dehydratase: SELMODRAFT_118675, SELMODRAFT_129176, SELMODRAFT_142600, SELMODRAFT_184687, SELMODRAFT_2403, SELMODRAFT_95583.

Phenylalanine biosynthesis, chorismate => phenylpyruvate => phenylalanine (module M00024, partly present)
1. Chorismate <=> Prephenate. Reaction R01715 (SELMODRAFT_77309, SELMODRAFT_83369), as in step 1 of module M00910.
2. Prephenate => Phenylpyruvate. Prephenate <=> Phenylpyruvate + H2O + CO2 (R01373, EC 4.2.1.51, 4.2.1.91). Catalysed by arogenate/prephenate dehydratase: SELMODRAFT_118675, SELMODRAFT_129176, SELMODRAFT_142600, SELMODRAFT_184687, SELMODRAFT_2403, SELMODRAFT_95583.
3. Phenylpyruvate <=> L-Phenylalanine. L-Phenylalanine + 2-Oxoglutarate <=> Phenylpyruvate + L-Glutamate (R00694, EC 2.6.1.1, 2.6.1.9). Catalysed by aspartate aminotransferase, chloroplastic: SELMODRAFT_173087, SELMODRAFT_236735; histidinol-phosphate aminotransferase: EMB2196-2 (SELMODRAFT_163467), EMB2196-1 (SELMODRAFT_86787); aspartate aminotransferase, cytoplasmic: SELMODRAFT_184818, SELMODRAFT_235954; aspartate aminotransferase, mitochondrial: SELMODRAFT_403682, SELMODRAFT_83150; bifunctional aspartate aminotransferase and glutamate/aspartate-prephenate aminotransferase: SELMODRAFT_143343, SELMODRAFT_234146.

Further reactions
* 3-(4-Hydroxyphenyl)pyruvate <=> L-Tyrosine. L-Tyrosine + 2-Oxoglutarate <=> 3-(4-Hydroxyphenyl)pyruvate + L-Glutamate (R00734, EC 2.6.1.1, 2.6.1.9). Catalysed by aspartate aminotransferase, chloroplastic: SELMODRAFT_173087, SELMODRAFT_236735; histidinol-phosphate aminotransferase: EMB2196-2, EMB2196-1; aspartate aminotransferase, cytoplasmic: SELMODRAFT_184818, SELMODRAFT_235954; aspartate aminotransferase, mitochondrial: SELMODRAFT_403682, SELMODRAFT_83150; bifunctional aspartate aminotransferase and glutamate/aspartate-prephenate aminotransferase: SELMODRAFT_143343, SELMODRAFT_234146.
* L-Arogenate => L-Tyrosine. L-Arogenate + NADP+ <=> L-Tyrosine + CO2 + NADPH + H+ (R00733, EC 1.3.1.78). Catalysed by arogenate dehydrogenase (NADP+), plant: SELMODRAFT_147857, SELMODRAFT_34770.
* Indoleglycerol phosphate <=> Indole. Indoleglycerol phosphate <=> Indole + D-Glyceraldehyde 3-phosphate (R02340, EC 4.2.1.20). Catalysed by tryptophan synthase alpha chain: SELMODRAFT_119759, SELMODRAFT_156443, SELMODRAFT_270960, SELMODRAFT_97357; tryptophan synthase beta chain: SELMODRAFT_179455, SELMODRAFT_85784; tryptophan synthase beta chain: SELMODRAFT_101603, SELMODRAFT_80089.
* Indole => L-Tryptophan. L-Serine + Indole <=> L-Tryptophan + H2O (R00674, EC 4.2.1.20). Catalysed by tryptophan synthase alpha chain: SELMODRAFT_119759, SELMODRAFT_156443, SELMODRAFT_270960, SELMODRAFT_97357; tryptophan synthase beta chain: SELMODRAFT_179455, SELMODRAFT_85784; tryptophan synthase beta chain: SELMODRAFT_101603, SELMODRAFT_80089.

Modules complete in this genome
* Shikimate pathway, phosphoenolpyruvate + erythrose-4P => chorismate (M00022)
* Tryptophan biosynthesis, chorismate => tryptophan (M00023)
* Tyrosine biosynthesis, chorismate => arogenate => tyrosine (M00040)
* Phenylalanine biosynthesis, chorismate => arogenate => phenylalanine (M00910)
